L-threonine biosynthesis in Acinetobacter calcoaceticus

Class: Amino-acid biosynthesis. Proteins placed by automatic annotation (unreviewed entries).

Sub-pathway: L-threonine from L-aspartate
Step 1 of 5: aspartate kinase (EC 2.7.2.4). Genes: EC844_10929 (A0A4R1XXD3)
  L-aspartate + ATP = 4-phospho-L-aspartate + ADP [RHEA:23776]
Step 2 of 5: aspartate-semialdehyde dehydrogenase (EC 1.2.1.11). Genes: asd (EC844_103174, A0A4R1XX48)
  L-aspartate 4-semialdehyde + phosphate + NADP(+) = 4-phospho-L-aspartate + NADPH + H(+) [RHEA:24284]
Step 3 of 5: homoserine dehydrogenase (EC 1.1.1.3). Genes: EC844_101403 (A0A4R1Y7F5)
  L-homoserine + NAD(+) = L-aspartate 4-semialdehyde + NADH + H(+) [RHEA:15757]
Step 4 of 5: homoserine kinase (EC 2.7.1.39). Genes: thrB (EC844_101262, A0A4R1Y331)
  L-homoserine + ATP = O-phospho-L-homoserine + ADP + H(+) [RHEA:13985]
Step 5 of 5: threonine synthase (EC 4.2.3.1). Genes: EC844_101404 (A0A4R1Y3F8)
  O-phospho-L-homoserine + H2O = L-threonine + phosphate [RHEA:10840]
